Peptidoglycan biosynthesis in Yersinia pestis

Class: Cell wall biogenesis. Proteins placed by automatic annotation (unreviewed entries).

Member: peptidoglycan glycosyltransferase (EC 2.4.99.28). Genes: mrcB (YP_0292, A0A0H2W2N3), ftsW (YPO0554, A0A0H2W8A6), mrdB (YPO2603, A0A2U2GY11), b3396 (YPO0145, A0A380PIL6), mrcA2 (YP_1142, A0A5K1VK16), b0149 (YPO3393, A0A5P8YCB4), mrcA1 (YP_0146, A0AAX2I647)
  [GlcNAc-(1->4)-Mur2Ac(oyl-L-Ala-gamma-D-Glu-L-Lys-D-Ala-D-Ala)](n)-di-trans,octa-cis-undecaprenyl diphosphate + beta-D-GlcNAc-(1->4)-Mur2Ac(oyl-L-Ala-gamma-D-Glu-L-Lys-D-Ala-D-Ala)-di-trans,octa-cis-undecaprenyl diphosphate = [GlcNAc-(1->4)-Mur2Ac(oyl-L-Ala-gamma-D-Glu-L-Lys-D-Ala-D-Ala)](n+1)-di-trans,octa-cis-undecaprenyl diphosphate + di-trans,octa-cis-undecaprenyl diphosphate + H(+) [RHEA:23708]
Member: UDP-N-acetylmuramoyl-tripeptide--D-alanyl-D-alanine ligase (EC 6.3.2.10). Genes: mra (YPO0551, A0A5P8YKZ2)
  D-alanyl-D-alanine + UDP-N-acetyl-alpha-D-muramoyl-L-alanyl-gamma-D-glutamyl-meso-2,6-diaminopimelate + ATP = UDP-N-acetyl-alpha-D-muramoyl-L-alanyl-gamma-D-glutamyl-meso-2,6-diaminopimeloyl-D-alanyl-D-alanine + ADP + phosphate + H(+) [RHEA:28374]
Other members. Genes: YP_0691 (A0A0H2W204), mrdA (YPO2604, A0A0H2W2Y2), murF (YP_3633, A0A0H2W8D9), mviN (YPO2043, A0A2S9PHH2), dacC (YP_1272, A0A2U2H1B2), dacC (YPO1320, A0A384LK85), ftsW2 (YP_3630, A0A3G5L078), YP_1186 (A0A3G5L4X9), ftsI (YPO0549, A0A3N4B5A3), mviN (YP_1886, A0A5P8YEZ1), YPO1407 (A0A5P8YGC5), dacA (YPO2601, A0A5P8YIQ8), yafK (YPO3241, A0A5P8YIX1), pbpA (YP_1109, A0AAP0V9X4), ftsI (YP_3635, A0AAP0VX74), ftsW1 (YP_1110, A0AAP0YNU8), dacA (YP_1112, A0AAP0YRJ1)
